Organism: Schwartzia succinivorans DSM 10502. Proteins placed by automatic annotation (unreviewed entries).

Sub-pathway: 7,8-diaminononanoate from 8-amino-7-oxononanoate (SAM route)
Step 1 of 1: adenosylmethionine--8-amino-7-oxononanoate transaminase (EC 2.6.1.62). Genes: bioA (SAMN02745190_02118, A0A1M4ZV42)
  (8S)-8-amino-7-oxononanoate + S-adenosyl-L-methionine = S-adenosyl-4-methylsulfanyl-2-oxobutanoate + (7R,8S)-7,8-diammoniononanoate [RHEA:16861]

Sub-pathway: biotin from 7,8-diaminononanoate
Step 1 of 2: dethiobiotin synthase (EC 6.3.3.3). Genes: bioD (SAMN02745190_02117, A0A1M4ZUA4)
  (7R,8S)-7,8-diammoniononanoate + CO2 + ATP = (4R,5S)-dethiobiotin + ADP + phosphate + 3 H(+) [RHEA:15805]
  (7R,8S)-8-amino-7-(carboxyamino)nonanoate + ATP = (4R,5S)-dethiobiotin + ADP + phosphate + H(+) [RHEA:63684]
Step 2 of 2: biotin synthase (EC 2.8.1.6). Genes: bioB (SAMN02745190_02501, A0A1M5B3E3)
  (4R,5S)-dethiobiotin + (sulfur carrier)-SH + 2 reduced [2Fe-2S]-[ferredoxin] + 2 S-adenosyl-L-methionine = (sulfur carrier)-H + biotin + 2 5'-deoxyadenosine + 2 L-methionine + 2 oxidized [2Fe-2S]-[ferredoxin] [RHEA:22060]

Not placed at a step:
Member: 8-amino-7-oxononanoate synthase (EC 2.3.1.47); 6-carboxyhexanoate--CoA ligase (EC 6.2.1.14). Genes: bioW (SAMN02745190_00738, A0A1M4UPJ5)
  6-carboxyhexanoyl-[ACP] + L-alanine + H(+) = (8S)-8-amino-7-oxononanoate + holo-[ACP] + CO2 [RHEA:42288]
  heptanedioate + ATP + CoA = 6-carboxyhexanoyl-CoA + AMP + diphosphate [RHEA:14781]

Pathway: biotin biosynthesis (cofactor biosynthesis) in Schwartzia succinivorans DSM 10502.
